Organism: Oryza sativa Japonica Group
Source: MapMan bin assignment (MapMan store resource 541)

Genes assigned to this bin (1):
- LOC4324805 (fructokinase-like 1, chloroplastic)

MapMan bin: RNA biosynthesis > organelle machinery > RNA polymerase activities > plastid-encoded RNA polymerase (PEP) complex > essential co-factor components > component PAP6/FLN1
Identifier: 15.6.1.2.2.6
Parent bin: RNA biosynthesis > organelle machinery > RNA polymerase activities > plastid-encoded RNA polymerase (PEP) complex > essential co-factor components
